RNA degradation - Chryseobacterium piperi
KEGG pathway cpip03018
Organism: Chryseobacterium piperi (Prokaryotes > Bacteria > Bacteroidota > Chryseobacterium)
Genes are placed on KEGG's reference pathway by orthology. The organism may not use every step.
Class: Genetic Information Processing > Folding, sorting and degradation

Genes:
* CJF12_12020: phosphopyruvate hydratase [K01689; EC 4.2.1.11]
* CJF12_08340: polyribonucleotide nucleotidyltransferase [K00962; EC 2.7.7.8]
* CJF12_04720: ATP-dependent helicase [K11927; EC 5.6.2.7]
* CJF12_06980: ATP-dependent helicase [K11927; EC 5.6.2.7]
* CJF12_08480: DEAD/DEAH box helicase [K11927; EC 5.6.2.7]
* CJF12_09020: ATP-dependent helicase [K11927; EC 5.6.2.7]
* rnr (CJF12_14310): ribonuclease R [K12573; EC 3.1.13.1]
* CJF12_09055: DEAD/DEAH box helicase [K05592; EC 5.6.2.7]
* recQ (CJF12_02715): DNA helicase RecQ [K03654; EC 5.6.2.4]
* CJF12_18220: RecQ family ATP-dependent DNA helicase [K03654; EC 5.6.2.4]
* CJF12_13035: transcription termination factor Rho [K03628]
* rny (CJF12_07295): ribonuclease Y [K18682; EC 3.1.-.-]
* pfkA (CJF12_17755): 6-phosphofructokinase [K00850; EC 2.7.1.11]
* CJF12_19430: molecular chaperone DnaK [K04043]
* groL (CJF12_17470): chaperonin GroEL [K04077; EC 5.6.1.7]
* ppk1 (CJF12_19405): polyphosphate kinase 1 [K00937; EC 2.7.4.1]
* CJF12_19625: tRNA nucleotidyltransferase [K00974; EC 2.7.7.72, 3.1.3.-, 3.1.4.-]
